Pathway: Biosynthesis of various plant secondary metabolites - Neotabrizicola shimadae
KEGG pathway nsm00999
Organism: Neotabrizicola shimadae (Prokaryotes > Bacteria > Alphaproteobacteria > Neotabrizicola)
The steps and any description are KEGG's general ones. This genome's genes are matched to them by orthology.
Class: Metabolism > Biosynthesis of other secondary metabolites

## Reactions
* L-Methionine => S-Adenosyl-L-methionine. Orthophosphate + Diphosphate + S-Adenosyl-L-methionine <=> ATP + L-Methionine + H2O (R00177, EC 2.5.1.6). Catalysed by S-adenosylmethionine synthetase: JO391_12425.
* cis-beta-D-Glucosyl-2-hydroxycinnamate => cis-2-Hydroxycinnamate. cis-beta-D-Glucosyl-2-hydroxycinnamate + H2O <=> cis-2-Hydroxycinnamate + D-Glucose (R04998, EC 3.2.1.21). Catalysed by beta-glucosidase: JO391_13180; beta-glucosidase: JO391_08515.
* 3-Dehydroshikimate => 3,5-Dehydroshikimate. 3-Dehydroshikimate + NADP+ <=> 3,5-Dehydroshikimate + NADPH + H+ (R12885, EC 1.1.1.25). Catalysed by shikimate dehydrogenase: JO391_17060.
